Peptidoglycan recycling in Skermanella aerolata

Class: Cell wall biogenesis. Proteins placed by automatic annotation (unreviewed entries).

Member: anhydro-N-acetylmuramic acid kinase (EC 2.7.1.170). Genes: anmK (SAE02_55700, A0A512DY81)
  1,6-anhydro-N-acetyl-beta-muramate + ATP + H2O = N-acetyl-D-muramate 6-phosphate + ADP + H(+) [RHEA:24952]
